One subsystem of EMBL GEMs Blochmannia endosymbiont of Camponotus Colobopsis obliquus 757, a genome-scale metabolic model of Blochmannia endosymbiont of Camponotus Colobopsis obliquus 757: 8 reactions and 4 genes.
The model file names no subsystems; reactions are grouped by the subsystem or pathway that their identifiers have in BiGG, VMH, KEGG or MetaCyc, so a group may be only a fragment of its pathway.

1. Murein D,D-endopeptidase (murein4px4px4p) (periplasm)
   H2O + Three disacharide linked murein units (tetrapeptide crosslinked tetrapeptide (A2pm->D-ala) & tetrapeptide corsslinked tetrapeptide (A2pm->D-ala)) (middle of chain) -> Three disacharide linked murein units (tetrapeptide crosslinked tetrapeptide (A2pm->D-ala), one uncrosslinked tetrapaptide) (middle of chain)  (periplasm)

2. Murein lytic transglycosylase (murein4px4p4p) (periplasm)
   Three disacharide linked murein units (tetrapeptide crosslinked tetrapeptide (A2pm->D-ala), one uncrosslinked tetrapaptide) (middle of chain) -> N-Acetyl-D-glucosamine(anhydrous)N-Acetylmuramyl-tetrapeptide + Two disacharide linked murein units, tetrapeptide corsslinked tetrapeptide (A2pm->D-ala) (middle of chain)  (periplasm)
   Genes: WP_082087413.1

3. N-Acetyl-D-glucosamine(anhydrous)N-Acetylmuramyl-tetrapeptide amidase (periplasm)
   N-Acetyl-D-glucosamine(anhydrous)N-Acetylmuramyl-tetrapeptide + H2O -> L-alanine-D-glutamate-meso-2,6-diaminoheptanedioate-D-alanine + N-Acetyl-D-glucosamine(anhydrous)N-Acetylmuramic acid  (periplasm)

4. Murein D,D-endopeptidase (murein4px4p) (periplasm)
   H2O + Two disacharide linked murein units, tetrapeptide corsslinked tetrapeptide (A2pm->D-ala) (middle of chain) -> Two linked disacharide tetrapeptide murein units (uncrosslinked, middle of chain)  (periplasm)

5. Murein lytic transglycosylase (murein4p4p) (periplasm)
   Two linked disacharide tetrapeptide murein units (uncrosslinked, middle of chain) -> 2 N-Acetyl-D-glucosamine(anhydrous)N-Acetylmuramyl-tetrapeptide  (periplasm)
   Genes: WP_082087413.1

6. Murein L,D-endopeptidase (murein3px3p) (periplasm)
   H2O + Two disacharide linked murein units, tripeptide crosslinked tripeptide (A2pm->A2pm) (middle of chain) -> Two linked disacharide tripeptide murein units (uncrosslinked, middle of chain)  (periplasm)
   Genes: WP_046305088.1 or WP_082087409.1 or WP_082087414.1

7. Murein lytic transglycosylase (murein3p3p) (periplasm)
   Two linked disacharide tripeptide murein units (uncrosslinked, middle of chain) -> 2 N-Acetyl-D-glucosamine(anhydrous)N-Acetylmuramyl-tripeptide  (periplasm)
   Genes: WP_082087413.1

8. N-Acetyl-D-glucosamine(anhydrous)N-Acetylmuramyl-tripeptide amidase (periplasm)
   N-Acetyl-D-glucosamine(anhydrous)N-Acetylmuramyl-tripeptide + H2O -> L-alanine-D-glutamate-meso-2,6-diaminoheptanedioate + N-Acetyl-D-glucosamine(anhydrous)N-Acetylmuramic acid  (periplasm)

Subsystem: Murein Recycling